A KEGG organism pathway
Organism: Paracoccus ferrooxidans (Prokaryotes > Bacteria > Alphaproteobacteria > Paracoccus)
Genes are placed on KEGG's reference pathway by orthology. The organism may not use every step.

Reactions:
Anthranilate => Anthraniloyl-CoA. ATP + Anthranilate + CoA <=> AMP + Diphosphate + Anthraniloyl-CoA (R00982, EC 6.2.1.32). Catalysed by 2-aminobenzoate-CoA ligase: E3U26_16970.
Anthraniloyl-CoA => 2-Amino-5-oxocyclohex-1-enecarbonyl-CoA. Anthraniloyl-CoA + Oxygen + 2 NADH + 2 H+ <=> 2-Amino-5-oxocyclohex-1-enecarbonyl-CoA + H2O + 2 NAD+ (R03998, EC 1.14.13.40). Catalysed by anthraniloyl-CoA monooxygenase: E3U26_13030.
Anthraniloyl-CoA => 2-Amino-5-oxocyclohex-1-enecarbonyl-CoA. Anthraniloyl-CoA + Oxygen + 2 NADPH + 2 H+ <=> 2-Amino-5-oxocyclohex-1-enecarbonyl-CoA + H2O + 2 NADP+ (R03999, EC 1.14.13.40). Catalysed by anthraniloyl-CoA monooxygenase: E3U26_13030.
Phenol => Catechol. Phenol + Oxygen + NADPH + H+ <=> Catechol + NADP+ + H2O (R00815, EC 1.14.13.7). Catalysed by phenol 2-monooxygenase (NADPH): E3U26_15790.
Phenol => 4-Hydroxybenzoate. 4-Hydroxybenzoate <=> Phenol + CO2 (R01238, EC 4.1.1.61). Catalysed by flavin prenyltransferase: E3U26_22460.
Benzamide => Benzoate. Benzamide + H2O <=> Benzoate + Ammonia (R05590, EC 3.5.1.4). Catalysed by amidase: E3U26_01870.

The pathway described above: Aminobenzoate degradation - Paracoccus ferrooxidans
KEGG pathway pfeo00627
Class: Metabolism > Xenobiotics biodegradation and metabolism
